Molybdopterin biosynthesis in Trogon melanurus

Class: Cofactor biosynthesis. Proteins placed by automatic annotation (unreviewed entries).

Member: molybdopterin molybdotransferase (EC 2.10.1.1); molybdopterin adenylyltransferase (EC 2.7.7.75). Genes: Gphn (TROMEL_R07853, A0A7L0DXD8)
  adenylyl-molybdopterin + molybdate = Mo-molybdopterin + AMP + H(+) [RHEA:35047]
  molybdopterin + ATP + H(+) = adenylyl-molybdopterin + diphosphate [RHEA:31331]
Other members. Genes: Mocs2_1 (TROMEL_R15071, A0A7L0E703)
